# Multi-process regulation > G-protein-dependent signalling > heterotrimeric G-protein complex

Organism: Oropetium thomaeum
Source: MapMan bin assignment (PLAZA 5.0)

Multi-process regulation > G-protein-dependent signalling > heterotrimeric G-protein complex > canonical component alpha (GPA) (1):
Ot_Chr4_g00258

Multi-process regulation > G-protein-dependent signalling > heterotrimeric G-protein complex > non-canonical component alpha (XLG) (3):
Ot_Chr10_gn30160, Ot_Chr10_gn30341, Ot_Chr1_g25707

Multi-process regulation > G-protein-dependent signalling > heterotrimeric G-protein complex > component beta (1):
Ot_Chr4_g08237

Multi-process regulation > G-protein-dependent signalling > heterotrimeric G-protein complex > component gamma (5):
Ot_Chr9_gn39355, Ot_Chr1_g14313, Ot_Chr4_g08411, Ot_Chr4_gn34904, Ot_Chr2_g05774

Identifier: 27.9.2
Parent bin: Multi-process regulation > G-protein-dependent signalling
Child terms with annotated genes: Multi-process regulation > G-protein-dependent signalling > heterotrimeric G-protein complex > canonical component alpha (GPA) (1); Multi-process regulation > G-protein-dependent signalling > heterotrimeric G-protein complex > non-canonical component alpha (XLG) (3); Multi-process regulation > G-protein-dependent signalling > heterotrimeric G-protein complex > component beta (1); Multi-process regulation > G-protein-dependent signalling > heterotrimeric G-protein complex > component gamma (5)
